MapMan bin: Vesicle trafficking > endocytic trafficking > ESCRT-mediated sorting > ESCRT-III complex > regulatory component PROS
Species: Hordeum vulgare
Database: MapMan bin assignment (PLAZA 5.0)
Identifier: 22.4.1.3.8
Parent bin: Vesicle trafficking > endocytic trafficking > ESCRT-mediated sorting > ESCRT-III complex

Genes assigned to this bin (1):
- Horvu_MOREX_7H01G410000
